MapMan bin: Cell cycle organisation > mitosis and meiosis > meiotic recombination > meiotic crossover > RTR Holliday junction dissolution complex
Species: Setaria italica
Database: MapMan bin assignment (PLAZA 5.0)
Identifier: 13.3.5.5.3
Parent bin: Cell cycle organisation > mitosis and meiosis > meiotic recombination > meiotic crossover
Child terms with annotated genes: Cell cycle organisation > mitosis and meiosis > meiotic recombination > meiotic crossover > RTR Holliday junction dissolution complex > helicase component RecQ4A (1); Cell cycle organisation > mitosis and meiosis > meiotic recombination > meiotic crossover > RTR Holliday junction dissolution complex > topoisomerase component TOP3-alpha (1); Cell cycle organisation > mitosis and meiosis > meiotic recombination > meiotic crossover > RTR Holliday junction dissolution complex > non-catalytic component RMI1 (1); Cell cycle organisation > mitosis and meiosis > meiotic recombination > meiotic crossover > RTR Holliday junction dissolution complex > non-catalytic accessory component RMI2 (1)

Cell cycle organisation > mitosis and meiosis > meiotic recombination > meiotic crossover > RTR Holliday junction dissolution complex > helicase component RecQ4A (1):
Seita.1G093000

Cell cycle organisation > mitosis and meiosis > meiotic recombination > meiotic crossover > RTR Holliday junction dissolution complex > topoisomerase component TOP3-alpha (1):
Seita.9G529300

Cell cycle organisation > mitosis and meiosis > meiotic recombination > meiotic crossover > RTR Holliday junction dissolution complex > non-catalytic component RMI1 (1):
Seita.7G076200

Cell cycle organisation > mitosis and meiosis > meiotic recombination > meiotic crossover > RTR Holliday junction dissolution complex > non-catalytic accessory component RMI2 (1):
- Seita.9G138200
